Organism: Oceanicola granulosus HTCC2516. Proteins placed by automatic annotation (unreviewed entries).

Sub-pathway: menaquinol from 1,4-dihydroxy-2-naphthoate
Step 2 of 2: demethylmenaquinone methyltransferase (EC 2.1.1.163); 2-methoxy-6-polyprenyl-1,4-benzoquinol methylase (EC 2.1.1.201). Genes: ubiE (OG2516_10114, Q2CDG1)
  a 2-demethylmenaquinol + S-adenosyl-L-methionine = a menaquinol + S-adenosyl-L-homocysteine + H(+) [RHEA:42640]
  a 2-methoxy-6-(all-trans-polyprenyl)benzene-1,4-diol + S-adenosyl-L-methionine = a 5-methoxy-2-methyl-3-(all-trans-polyprenyl)benzene-1,4-diol + S-adenosyl-L-homocysteine + H(+) [RHEA:28286]

Pathway: menaquinone biosynthesis (quinol/quinone metabolism) in Oceanicola granulosus HTCC2516.
